L-lysine biosynthesis via DAP pathway in Hydrogenimonas thermophila

Class: Amino-acid biosynthesis. Proteins placed by automatic annotation (unreviewed entries).

Sub-pathway: (S)-tetrahydrodipicolinate from L-aspartate
Step 1 of 4: aspartate kinase (EC 2.7.2.4). Genes: SAMN05216234_10662 (A0A1I5MM82), SAMN05216234_1684 (A0A1I5UQ91)
  L-aspartate + ATP = 4-phospho-L-aspartate + ADP [RHEA:23776]
Step 2 of 4: aspartate-semialdehyde dehydrogenase (EC 1.2.1.11). Genes: asd (SAMN05216234_10429, A0A1I5LVB6)
  L-aspartate 4-semialdehyde + phosphate + NADP(+) = 4-phospho-L-aspartate + NADPH + H(+) [RHEA:24284]
Step 3 of 4: 4-hydroxy-tetrahydrodipicolinate synthase (EC 4.3.3.7). Genes: dapA (SAMN05216234_10770, A0A1I5MXA4)
  L-aspartate 4-semialdehyde + pyruvate = (2S,4S)-4-hydroxy-2,3,4,5-tetrahydrodipicolinate + H2O + H(+) [RHEA:34171]
Step 4 of 4: 4-hydroxy-tetrahydrodipicolinate reductase (EC 1.17.1.8). Genes: dapB (SAMN05216234_12713, A0A1I5RJE4)
  (S)-2,3,4,5-tetrahydrodipicolinate + NAD(+) + H2O = (2S,4S)-4-hydroxy-2,3,4,5-tetrahydrodipicolinate + NADH + H(+) [RHEA:35323]
  (S)-2,3,4,5-tetrahydrodipicolinate + NADP(+) + H2O = (2S,4S)-4-hydroxy-2,3,4,5-tetrahydrodipicolinate + NADPH + H(+) [RHEA:35331]

Sub-pathway: LL-2,6-diaminopimelate from (S)-tetrahydrodipicolinate (succinylase route)
Step 3 of 3: succinyl-diaminopimelate desuccinylase (EC 3.5.1.18). Genes: SAMN05216234_11941 (A0A1I5QDZ9)
  N-succinyl-(2S,6S)-2,6-diaminopimelate + H2O = (2S,6S)-2,6-diaminopimelate + succinate [RHEA:22608]

Sub-pathway: DL-2,6-diaminopimelate from LL-2,6-diaminopimelate
Step 1 of 1: diaminopimelate epimerase (EC 5.1.1.7). Genes: dapF (SAMN05216234_103130, A0A1I5LQA3)
  (2S,6S)-2,6-diaminopimelate = meso-2,6-diaminopimelate [RHEA:15393]

Sub-pathway: L-lysine from DL-2,6-diaminopimelate
Step 1 of 1: diaminopimelate decarboxylase (EC 4.1.1.20). Genes: lysA (SAMN05216234_11817, A0A1I5Q2M7)
  meso-2,6-diaminopimelate + H(+) = L-lysine + CO2 [RHEA:15101]

Not placed at a step:
Other members. Genes: SAMN05216234_11613 (A0A1I5PLC2)
